Purine nucleoside salvage in Maridesulfovibrio hydrothermalis AM13 = DSM 14728

Class: Purine metabolism. Proteins placed by automatic annotation (unreviewed entries).

Member: purine-nucleoside phosphorylase (EC 2.4.2.1). Genes: mtap (DESAM_22013, L0RDK2)
  a purine D-ribonucleoside + phosphate = a purine nucleobase + alpha-D-ribose 1-phosphate [RHEA:19805]
Other members. Genes: punA (DESAM_10173, L0R642)
